KBase model GCF_000689415.1: Alanine, aspartate and glutamate metabolism
Organism: Pseudomonas knackmussii B13
14 reactions and 25 genes.
The model file names no subsystems; reactions are grouped by the subsystem or pathway that their identifiers have in BiGG, VMH, KEGG or MetaCyc, so a group may be only a fragment of its pathway.

1. L-Aspartic acid:oxygen oxidoreductase (deaminating) (rxn00262_c0), EC 1.4.3.16, 1.4.3.2
   H2O + O2 + L-Aspartate -> NH3 + H2O2 + Oxaloacetate  (cytosol)
   Genes: PKB_RS06955 and PKB_RS27160

2. L-Aspartate:2-oxoglutarate aminotransferase (rxn00260_c0), EC 2.6.1.1
   2-Oxoglutarate + L-Aspartate <-> L-Glutamate + Oxaloacetate  (cytosol)
   Genes: PKB_RS09235 and PKB_RS28135 and PKB_RS11350 and PKB_RS19510

3. L-glutamine:D-fructose-6-phosphate isomerase (deaminating) (rxn00555_c0), EC 2.6.1.16
   L-Glutamine + D-fructose-6-phosphate <-> L-Glutamate + D-Glucosamine phosphate  (cytosol)
   Genes: PKB_RS01110

4. (S)-1-pyrroline-5-carboxylate:NAD+ oxidoreductase (rxn00503_c0), EC 1.5.1.12
   2 H2O + NAD + 1-Pyrroline-5-carboxylate <-> NADH + L-Glutamate + H+  (cytosol)
   Genes: PKB_RS20805

5. L-Glutamate:NAD+ oxidoreductase (deaminating) (rxn00182_c0), EC 1.4.1.2, 1.4.1.3, 1.4.1.4
   H2O + NAD + L-Glutamate <-> NADH + NH3 + 2-Oxoglutarate + H+  (cytosol)
   Genes: PKB_RS18900

6. 4-Aminobutanoate:2-oxoglutarate aminotransferase (rxn01204_c0), EC 2.6.1.19
   2-Oxoglutarate + GABA <-> L-Glutamate + 4-Oxobutanoate  (cytosol)
   Genes: PKB_RS01470 and PKB_RS19835 and PKB_RS13180

7. L-Glutamate:ammonia ligase (ADP-forming) (rxn00187_c0), EC 6.3.1.2
   ATP + NH3 + L-Glutamate -> ADP + Phosphate + L-Glutamine + H+  (cytosol)
   Genes: PKB_RS27555 or PKB_RS26665

8. L-aspartate:L-glutamine amido-ligase (AMP-forming) (rxn00416_c0), EC 6.3.5.4
   H2O + ATP + L-Aspartate + L-Glutamine -> PPi + AMP + L-Glutamate + 2 H+ + L-Asparagine  (cytosol)
   Genes: PKB_RS20225

9. L-Glutamate:NADP+ oxidoreductase (transaminating) (rxn00085_c0), EC 1.4.1.13
   NADP + 2 L-Glutamate <-> NADPH + 2-Oxoglutarate + L-Glutamine + H+  (cytosol)
   Genes: PKB_RS26330 and PKB_RS21980 and PKB_RS13155 and PKB_RS03395 and PKB_RS26325

10. L-Glutamine amidohydrolase (rxn00189_c0), EC 3.5.1.2, 3.5.1.38, 6.3.5.4
   H2O + L-Glutamine -> NH3 + L-Glutamate  (cytosol)
   Genes: PKB_RS11100

11. Succinate-semialdehyde:NAD+ oxidoreductase (rxn00508_c0), EC 1.2.1.16, 1.2.1.24
   H2O + NAD + 4-Oxobutanoate -> NADH + Succinate + 2 H+  (cytosol)
   Genes: PKB_RS14425

12. L-Citrulline:L-aspartate ligase (AMP-forming) (rxn01434_c0), EC 6.3.4.5
   ATP + L-Aspartate + Citrulline <-> PPi + AMP + 2 H+ + L-Argininosuccinate  (cytosol)
   Genes: PKB_RS07130

13. 2-(Nomega-L-arginino)succinate arginine-lyase (fumarate-forming) (rxn00802_c0), EC 4.3.2.1
   L-Argininosuccinate <-> L-Arginine + Fumarate  (cytosol)
   Genes: PKB_RS01490

14. L-Aspartate ammonia-lyase (rxn00347_c0), EC 3.5.1.38, 4.3.1.1
   L-Aspartate <-> NH3 + Fumarate  (cytosol)
   Genes: PKB_RS28200

Genes: PKB_RS06955, PKB_RS27160, PKB_RS20225, PKB_RS01490, PKB_RS01110, PKB_RS20805, PKB_RS18900, PKB_RS01470, PKB_RS19835, PKB_RS13180, PKB_RS14425, PKB_RS27555, PKB_RS26665, PKB_RS11100, PKB_RS09235, PKB_RS28135, PKB_RS11350, PKB_RS19510, PKB_RS07130, PKB_RS26330, PKB_RS21980, PKB_RS13155, PKB_RS03395, PKB_RS26325, PKB_RS28200